A KEGG organism pathway
Organism: Dehalococcoides mccartyi BAV1 (Prokaryotes > Bacteria > Chloroflexota > Dehalococcoides)
Derived from the reference map by orthology, which does not show that the pathway is active here.

Reaction sequence 1
(1) L-Glutamate => L-Glutamyl 5-phosphate. ATP + L-Glutamate <=> ADP + L-Glutamyl 5-phosphate (R00239, EC 2.7.2.11). Catalysed by glutamate 5-kinase: DehaBAV1_1093.
(2) L-Glutamyl 5-phosphate => L-Glutamate 5-semialdehyde. L-Glutamate 5-semialdehyde + Orthophosphate + NADP+ <=> L-Glutamyl 5-phosphate + NADPH + H+ (R03313, EC 1.2.1.41). Catalysed by glutamate-5-semialdehyde dehydrogenase: DehaBAV1_1099.
(3) L-Glutamate 5-semialdehyde <=> (S)-1-Pyrroline-5-carboxylate. L-Glutamate 5-semialdehyde <=> (S)-1-Pyrroline-5-carboxylate + H2O (R03314). Non-enzymatic.
(4) (S)-1-Pyrroline-5-carboxylate <=> L-Proline. L-Proline + NADP+ <=> (S)-1-Pyrroline-5-carboxylate + NADPH + H+ (R01251, EC 1.5.1.2). Catalysed by pyrroline-5-carboxylate reductase: DehaBAV1_0160.

Further reactions
(S)-1-Pyrroline-5-carboxylate <=> L-Proline. L-Proline + NAD+ <=> (S)-1-Pyrroline-5-carboxylate + NADH + H+ (R01248, EC 1.5.1.2). Catalysed by pyrroline-5-carboxylate reductase: DehaBAV1_0160.
L-1-Pyrroline-3-hydroxy-5-carboxylate => Hydroxyproline. Hydroxyproline + NAD+ <=> L-1-Pyrroline-3-hydroxy-5-carboxylate + NADH + H+ (R03291, EC 1.5.1.2). Catalysed by pyrroline-5-carboxylate reductase: DehaBAV1_0160.
L-1-Pyrroline-3-hydroxy-5-carboxylate => Hydroxyproline. Hydroxyproline + NADP+ <=> L-1-Pyrroline-3-hydroxy-5-carboxylate + NADPH + H+ (R03293, EC 1.5.1.2). Catalysed by pyrroline-5-carboxylate reductase: DehaBAV1_0160.

The pathway described above: Arginine and proline metabolism - Dehalococcoides mccartyi BAV1
KEGG pathway deb00330
Class: Metabolism > Amino acid metabolism

Modules complete in this genome
Proline biosynthesis, glutamate => proline (M00015)
